Tetrahydrofolate biosynthesis in Paracoccus tibetensis

Class: Cofactor biosynthesis. Proteins placed by automatic annotation (unreviewed entries).

Sub-pathway: 7,8-dihydrofolate from 2-amino-4-hydroxy-6-hydroxymethyl-7,8-dihydropteridine diphosphate and 4-aminobenzoate
Step 1 of 2: dihydropteroate synthase (EC 2.5.1.15). Genes: SAMN05660710_01433 (A0A1G5FK27)
  (7,8-dihydropterin-6-yl)methyl diphosphate + 4-aminobenzoate = 7,8-dihydropteroate + diphosphate [RHEA:19949]
Step 2 of 2: tetrahydrofolate synthase (EC 6.3.2.17); dihydrofolate synthase (EC 6.3.2.12). Genes: SAMN05660710_02733 (A0A1G5IPZ9)
  (6S)-5,6,7,8-tetrahydrofolyl-(gamma-L-Glu)(n) + L-glutamate + ATP = (6S)-5,6,7,8-tetrahydrofolyl-(gamma-L-Glu)(n+1) + ADP + phosphate + H(+) [RHEA:10580]
  7,8-dihydropteroate + L-glutamate + ATP = 7,8-dihydrofolate + ADP + phosphate + H(+) [RHEA:23584]
  10-formyltetrahydrofolyl-(gamma-L-Glu)(n) + L-glutamate + ATP = 10-formyltetrahydrofolyl-(gamma-L-Glu)(n+1) + ADP + phosphate + H(+) [RHEA:51904]
  (6R)-5,10-methylenetetrahydrofolyl-(gamma-L-Glu)(n) + L-glutamate + ATP = (6R)-5,10-methylenetetrahydrofolyl-(gamma-L-Glu)(n+1) + ADP + phosphate + H(+) [RHEA:51912]

Not placed at a step:
Other members. Genes: SAMN05660710_03072 (A0A1G5J933)
